Paraburkholderia_fungorum_MAG_06_testmultiplegenomes (TheMEMOLab/SalmonMicrobialGenomeAtlas_SMGA): Biotin metabolism
Organism: Paraburkholderia fungorum
6 reactions and 6 genes.

- L-alanine + H+ + Pimeloyl-CoA <-> 8-Amino-7-oxononanoate + CO2 + CoA in the cytosol. 8-amino-7-oxononanoate synthase (EC 2.3.1.47), encoded by Paraburkholderia_fungorum_MAG_06__testmultiplegenomes.RAST.CDS.484.
- 8-Amino-7-oxononanoate + S-Adenosyl-L-methionine <-> S-Adenosyl-4-methylthio-2-oxobutanoate + 7,8-Diaminononanoate in the cytosol. adenosylmethionine-8-amino-7-oxononanoate transaminase (EC 2.6.1.62), encoded by Paraburkholderia_fungorum_MAG_06__testmultiplegenomes.RAST.CDS.483.
- ATP + CO2 + 7,8-Diaminononanoate -> ADP + Dethiobiotin + 3 H+ + phosphate in the cytosol. dethiobiotin synthase (EC 6.3.3.3), encoded by Paraburkholderia_fungorum_MAG_06__testmultiplegenomes.RAST.CDS.485.
- Biotinyl-5-AMP + Diphosphate -> ATP + Biotin + H+ in the cytosol. biotin-[acetyl-CoA-carboxylase] ligase, irreversible, encoded by Paraburkholderia_fungorum_MAG_06__testmultiplegenomes.RAST.CDS.922.
- Apocarboxylase (Lys residue) + Biotinyl-5-AMP -> AMP + Holocarboxylase (biotin covalent bound to Lys residue of apoC) + H+ in the cytosol. Holocarboxylase Synthestase (Biotin Protein Ligase), encoded by Paraburkholderia_fungorum_MAG_06__testmultiplegenomes.RAST.CDS.922.
- Holocarboxylase (biotin covalent bound to Lys residue of apoC) + ATP + Bicarbonate -> ADP + Carboxybiotin-carboxyl-carrier protein + H+ + phosphate in the cytosol. biotin-carboxyl-carrier-protein:carbon-dioxide ligase (ADP-forming), encoded by Paraburkholderia_fungorum_MAG_06__testmultiplegenomes.RAST.CDS.1329 and Paraburkholderia_fungorum_MAG_06__testmultiplegenomes.RAST.CDS.1328.

Genes: Paraburkholderia_fungorum_MAG_06__testmultiplegenomes.RAST.CDS.483, Paraburkholderia_fungorum_MAG_06__testmultiplegenomes.RAST.CDS.484, Paraburkholderia_fungorum_MAG_06__testmultiplegenomes.RAST.CDS.922, Paraburkholderia_fungorum_MAG_06__testmultiplegenomes.RAST.CDS.1329, Paraburkholderia_fungorum_MAG_06__testmultiplegenomes.RAST.CDS.1328, Paraburkholderia_fungorum_MAG_06__testmultiplegenomes.RAST.CDS.485